Glycogen biosynthesis in Pedococcus cremeus

Class: Glycan biosynthesis. Proteins placed by automatic annotation (unreviewed entries).

Member: glucose-1-phosphate adenylyltransferase (EC 2.7.7.27). Genes: glgC (SAMN05216199_3225, A0A1H9WYM8)
  alpha-D-glucose 1-phosphate + ATP + H(+) = ADP-alpha-D-glucose + diphosphate [RHEA:12120]
Member: maltokinase (EC 2.7.1.175). Genes: SAMN05216199_1884 (A0A1H9UFD9)
  D-maltose + ATP = alpha-maltose 1-phosphate + ADP + H(+) [RHEA:31915]
Other members. Genes: glgB (SAMN05216199_1883, A0A1H9UEQ1)
